Mycoplasma leachii 94127-940923-calf1
=====================================

Carbohydrate-active enzymes of this genome, by CAZy family (locus or protein name [GenBank protein]).
Taxonomy ID: 2105
Lineage: cellular organisms; Bacteria; Bacillati; Mycoplasmatota; Mollicutes; Mycoplasmatales; Mycoplasmataceae; Mycoplasma; Mycoplasma mycoides group
Glycoside Hydrolases (GH) in 9 proteins; GlycosylTransferases (GT) in 2 proteins; Carbohydrate Esterases (CE) in 1 proteins; Carbohydrate-Binding Modules (CBM) in 2 proteins

GH1
  V2P55_04500 [XWT71153.1]
GH13
  V2P55_03600 [XWT71005.1]
  V2P55_00955 [XWT71367.1]
GH31
  V2P55_00825 [XWT71341.1]
GH38
  V2P55_04485 [XWT71150.1]
GH65
  V2P55_00950 [XWT71366.1]
GH170
  V2P55_04505 [XWT71154.1]
GT2
  V2P55_00350 [XWT71248.1]
GTnc
  V2P55_03735 [XWT71028.1]
CE9
  V2P55_02035 (NagA) [XWT71565.1]
CBM34+GH13
  V2P55_00910 [XWT71358.1]
  V2P55_00915 [XWT71359.1]